Peptidoglycan biosynthesis in Arcanobacterium phocae

Class: Cell wall biogenesis. Proteins placed by automatic annotation (unreviewed entries).

Member: D-alanine--D-alanine ligase (EC 6.3.2.4). Genes: ddl (SAMN04489737_1147, A0A1H2LIN8)
  2 D-alanine + ATP = D-alanyl-D-alanine + ADP + phosphate + H(+) [RHEA:11224]
Member: UDP-N-acetylmuramate dehydrogenase (EC 1.3.1.98). Genes: murB (SAMN04489737_0830, A0A1H2LE91)
  UDP-N-acetyl-alpha-D-muramate + NADP(+) = UDP-N-acetyl-3-O-(1-carboxyvinyl)-alpha-D-glucosamine + NADPH + H(+) [RHEA:12248]
Member: glutamate racemase (EC 5.1.1.3). Genes: murI (SAMN04489737_1110, A0A1H2LIC1)
  L-glutamate = D-glutamate [RHEA:12813]
Member: UDP-N-acetylmuramoyl-L-alanine--D-glutamate ligase (EC 6.3.2.9). Genes: murD (SAMN04489737_1581, A0A1H2LLR6)
  UDP-N-acetyl-alpha-D-muramoyl-L-alanine + D-glutamate + ATP = UDP-N-acetyl-alpha-D-muramoyl-L-alanyl-D-glutamate + ADP + phosphate + H(+) [RHEA:16429]
Member: UDP-N-acetylglucosamine 1-carboxyvinyltransferase (EC 2.5.1.7). Genes: murA (SAMN04489737_1145, A0A1H2LH58)
  phosphoenolpyruvate + UDP-N-acetyl-alpha-D-glucosamine = UDP-N-acetyl-3-O-(1-carboxyvinyl)-alpha-D-glucosamine + phosphate [RHEA:18681]
Member: UDP-N-acetylmuramate--L-alanine ligase (EC 6.3.2.8). Genes: murC (SAMN04489737_1578, A0A1H2LKX1)
  UDP-N-acetyl-alpha-D-muramate + L-alanine + ATP = UDP-N-acetyl-alpha-D-muramoyl-L-alanine + ADP + phosphate + H(+) [RHEA:23372]
Member: UDP-N-acetylmuramoyl-tripeptide--D-alanyl-D-alanine ligase (EC 6.3.2.10). Genes: murF (SAMN04489737_1583, A0A1H2LLJ4)
  D-alanyl-D-alanine + UDP-N-acetyl-alpha-D-muramoyl-L-alanyl-gamma-D-glutamyl-meso-2,6-diaminopimelate + ATP = UDP-N-acetyl-alpha-D-muramoyl-L-alanyl-gamma-D-glutamyl-meso-2,6-diaminopimeloyl-D-alanyl-D-alanine + ADP + phosphate + H(+) [RHEA:28374]
Member: phospho-N-acetylmuramoyl-pentapeptide-transferase (EC 2.7.8.13). Genes: mraY (SAMN04489737_1582, A0A1H2LM23)
  UDP-N-acetyl-alpha-D-muramoyl-L-alanyl-gamma-D-glutamyl-meso-2,6-diaminopimeloyl-D-alanyl-D-alanine + di-trans,octa-cis-undecaprenyl phosphate = di-trans,octa-cis-undecaprenyl diphospho-N-acetyl-alpha-D-muramoyl-L-alanyl-D-glutamyl-meso-2,6-diaminopimeloyl-D-alanyl-D-alanine + UMP [RHEA:28386]
Member: undecaprenyldiphospho-muramoylpentapeptide beta-N-acetylglucosaminyltransferase (EC 2.4.1.227). Genes: murG (SAMN04489737_1579, A0A1H2LMS7)
  di-trans,octa-cis-undecaprenyl diphospho-N-acetyl-alpha-D-muramoyl-L-alanyl-D-glutamyl-meso-2,6-diaminopimeloyl-D-alanyl-D-alanine + UDP-N-acetyl-alpha-D-glucosamine = di-trans,octa-cis-undecaprenyl diphospho-[N-acetyl-alpha-D-glucosaminyl-(1->4)]-N-acetyl-alpha-D-muramoyl-L-alanyl-D-glutamyl-meso-2,6-diaminopimeloyl-D-alanyl-D-alanine + UDP + H(+) [RHEA:31227]
Member: lipid II isoglutaminyl synthase (glutamine-hydrolyzing) (EC 6.3.5.13); glutaminase (EC 3.5.1.2). Genes: gatD (SAMN04489737_0532, A0A1H2LC01)
  beta-D-GlcNAc-(1->4)-Mur2Ac(oyl-L-Ala-gamma-D-Glu-L-Lys-D-Ala-D-Ala)-di-trans,octa-cis-undecaprenyl diphosphate + L-glutamine + ATP + H2O = beta-D-GlcNAc-(1->4)-Mur2Ac(oyl-L-Ala-D-isoglutaminyl-L-Lys-D-Ala-D-Ala)-di-trans,octa-cis-undecaprenyl diphosphate + L-glutamate + ADP + phosphate + H(+) [RHEA:57928]
  L-glutamine + H2O = L-glutamate + NH4(+) [RHEA:15889]
Member: lipid II isoglutaminyl synthase (glutamine-hydrolyzing) (EC 6.3.5.13). Genes: murT (SAMN04489737_0533, A0A1H2LCL7)
  beta-D-GlcNAc-(1->4)-Mur2Ac(oyl-L-Ala-gamma-D-Glu-L-Lys-D-Ala-D-Ala)-di-trans,octa-cis-undecaprenyl diphosphate + L-glutamine + ATP + H2O = beta-D-GlcNAc-(1->4)-Mur2Ac(oyl-L-Ala-D-isoglutaminyl-L-Lys-D-Ala-D-Ala)-di-trans,octa-cis-undecaprenyl diphosphate + L-glutamate + ADP + phosphate + H(+) [RHEA:57928]
  beta-D-GlcNAc-(1->4)-Mur2Ac(oyl-L-Ala-gamma-D-O-P-Glu-L-Lys-D-Ala-D-Ala)-di-trans,octa-cis-undecaprenyl diphosphate + NH4(+) = beta-D-GlcNAc-(1->4)-Mur2Ac(oyl-L-Ala-D-isoglutaminyl-L-Lys-D-Ala-D-Ala)-di-trans,octa-cis-undecaprenyl diphosphate + phosphate + H(+) [RHEA:57932]
  beta-D-GlcNAc-(1->4)-Mur2Ac(oyl-L-Ala-gamma-D-Glu-L-Lys-D-Ala-D-Ala)-di-trans,octa-cis-undecaprenyl diphosphate + ATP = beta-D-GlcNAc-(1->4)-Mur2Ac(oyl-L-Ala-gamma-D-O-P-Glu-L-Lys-D-Ala-D-Ala)-di-trans,octa-cis-undecaprenyl diphosphate + ADP [RHEA:59488]
Other members. Genes: SAMN04489737_1420 (A0A1H2LK75), murE (SAMN04489737_1584, A0A1H2LM33)
